# O-Antigen repeat unit biosynthesis - Staphylococcus ureilyticus
KEGG pathway sury00542
Organism: Staphylococcus ureilyticus (Prokaryotes > Bacteria > Bacilli > Staphylococcus)
Derived from the reference map by orthology, which does not show that the pathway is active here.
Class: Metabolism > Glycan biosynthesis and metabolism

O-antigen is a repetitive glycan polymer synthesized as the most variable part in the lipopolysaccharide (LPS) biosynthesis (map00541). Structural diversity of O-antigen repeat units results from genetic diversity as summarized here for completely sequenced Escherichia coli genomes, many of which are for pathogenic strains.

Genes:
- MUA21_02420: undecaprenyl/decaprenyl-phosphate alpha-N-acetylglucosaminyl 1-phosphate transferase [K02851; EC 2.7.8.33, 2.7.8.35]
